A KEGG organism pathway
Organism: Passer montanus (Eurasian tree sparrow) (Eukaryotes > Animals > Birds > Passeriformes)
The steps and any description are KEGG's general ones. This genome's genes are matched to them by orthology.

[Reaction sequence 1]
1) (Gal)2 (GlcA)1 (Xyl)1 (Ser)1 => (Gal)2 (GlcA)1 (GlcNAc)1 (Xyl)1 (Ser)1. UDP-N-acetyl-D-glucosamine + G00157 <=> UDP + G00162 (R05930, EC 2.4.1.223). Catalysed by alpha-1,4-N-acetylglucosaminyltransferase EXTL2: EXTL2 (120506668); alpha-1,4-N-acetylglucosaminyltransferase EXTL3: EXTL3 (120496811).
2) (Gal)2 (GlcA)1 (GlcNAc)1 (Xyl)1 (Ser)1 => (Gal)2 (GlcA)2 (GlcNAc)1 (Xyl)1 (Ser)1. UDP-D-glucuronate + G00162 <=> UDP + G00163 (R05935, EC 2.4.1.225). Catalysed by glucuronyl/N-acetylglucosaminyl transferase EXT1: EXT1 (120505159), EXTL1 (120513889); glucuronyl/N-acetylglucosaminyl transferase EXT2: EXT2 (120512558).
3) (Gal)2 (GlcA)2 (GlcNAc)1 (Xyl)1 (Ser)1 => (Gal)2 (GlcA)2 (GlcNAc)2 (Xyl)1 (Ser)1. UDP-N-acetyl-D-glucosamine + G00163 <=> UDP + G00164 (R05936, EC 2.4.1.224). Catalysed by alpha-1,4-N-acetylglucosaminyltransferase EXTL3: EXTL3.

[Reaction sequence 2 (genes listed for only part of it)]
1) [Protein]-L-serine => (Xyl)1 (Ser)1. UDP-D-xylose + [Protein]-L-serine <=> UDP + G00154 (R05925, EC 2.4.2.26). Catalysed by protein xylosyltransferase: XYLT2 (120505540), XYLT1 (120513181).
2) (Xyl)1 (Ser)1 => (Gal)1 (Xyl)1 (Ser)1. UDP-D-galactose + G00154 <=> UDP + G00155 (R05926, EC 2.4.1.133). Catalysed by xylosylprotein 4-beta-galactosyltransferase: B4GALT7 (120498633).
3) (Gal)1 (Xyl)1 (Ser)1 => (Gal)2 (Xyl)1 (Ser)1. UDP-D-galactose + G00155 <=> UDP + G00156 (R05927, EC 2.4.1.134). Catalysed by galactosylxylosylprotein 3-beta-galactosyltransferase: B3GALT6 (120511127).
4) (Gal)2 (Xyl)1 (Ser)1 => (Gal)2 (GlcA)1 (Xyl)1 (Ser)1. Reaction R05928. No gene is listed for this step.

[Further reactions]
  G00164 + UDP-D-glucuronate <=> G00165 + UDP (R10138, EC 2.4.1.225). Catalysed by glucuronyl/N-acetylglucosaminyl transferase EXT1: EXT1, EXTL1; glucuronyl/N-acetylglucosaminyl transferase EXT2: EXT2.
  G00165 + UDP-N-acetyl-D-glucosamine <=> G13062 + UDP (R10139, EC 2.4.1.224). Catalysed by glucuronyl/N-acetylglucosaminyl transferase EXT1: EXT1, EXTL1; glucuronyl/N-acetylglucosaminyl transferase EXT2: EXT2.

[Other genes on the map]
  NDST1 (120498540): bifunctional heparan sulfate N-deacetylase/N-sulfotransferase 1 [K02576; EC 3.5.1.-, 2.8.2.8]
  NDST2 (120510910): bifunctional heparan sulfate N-deacetylase/N-sulfotransferase 2 [K02577; EC 3.5.1.-, 2.8.2.8]
  120502545: bifunctional heparan sulfate N-deacetylase/N-sulfotransferase 3 [K02578; EC 3.5.1.-, 2.8.2.8]
  120498014: bifunctional heparan sulfate N-deacetylase/N-sulfotransferase 4 [K02579; EC 3.5.1.-, 2.8.2.8]
  GLCE (120508939): D-glucuronyl C5-epimerase [K01793; EC 5.1.3.17]
  HS2ST1 (120510857): heparan sulfate 2-O-sulfotransferase 1 [K02513; EC 2.8.2.-]
  HS6ST1 (120511192): heparan-sulfate 6-O-sulfotransferase 1 [K02514; EC 2.8.2.-]
  HS6ST2 (120506250): heparan-sulfate 6-O-sulfotransferase 2 [K08102; EC 2.8.2.-]
  HS6ST3 (120512326): heparan-sulfate 6-O-sulfotransferase 3 [K08103; EC 2.8.2.-]
  120502224: heparan sulfate glucosamine 3-O-sulfotransferase 1-like [K01024; EC 2.8.2.23]
  HS3ST1 (120511604): heparan sulfate glucosamine 3-O-sulfotransferase 1 [K01024; EC 2.8.2.23]
  HS3ST2 (120513234): heparan sulfate glucosamine 3-O-sulfotransferase 2 [K07808; EC 2.8.2.29]
  HS3ST3B1 (120499723): heparan sulfate glucosamine 3-O-sulfotransferase 3B1 [K07809; EC 2.8.2.30]
  HS3ST5 (120512845): heparan sulfate glucosamine 3-O-sulfotransferase 5 [K08104; EC 2.8.2.23]

This pathway is Glycosaminoglycan biosynthesis - heparan sulfate / heparin - Passer montanus (Eurasian tree sparrow).
KEGG pathway pmoa00534
Class: Metabolism > Glycan biosynthesis and metabolism

[Modules complete in this genome]
  Glycosaminoglycan biosynthesis, heparan sulfate backbone (M00059)
